Galactose metabolism - Azoarcus olearius BH72
KEGG pathway azo00052
Organism: Azoarcus olearius BH72 (Prokaryotes > Bacteria > Betaproteobacteria > Azoarcus)
Projected from a reference pathway through KEGG orthologs, so not all of it need apply to this organism.
Class: Metabolism > Carbohydrate metabolism

Reactions
* UDP-alpha-D-galactose <=> UDP-glucose. UDP-glucose <=> UDP-alpha-D-galactose (R00291, EC 5.1.3.2). Catalysed by UDP-glucose 4-epimerase: galE2 (azo3389).
* D-Tagatose 6-phosphate <=> D-Tagatose 1,6-bisphosphate. D-Tagatose 6-phosphate + ATP <=> D-Tagatose 1,6-bisphosphate + ADP (R03236, EC 2.7.1.11). Catalysed by ATP-dependent phosphofructokinase / diphosphate-dependent phosphofructokinase: pfkA (azo1474).
* alpha-D-Glucose <=> alpha-D-Glucose 6-phosphate. ATP + alpha-D-Glucose <=> ADP + alpha-D-Glucose 6-phosphate (R01786, EC 2.7.1.2). Catalysed by glucokinase: glk1 (azo1800), glk2 (azo2313).
* Sucrose => D-Glucose + D-Fructose. Sucrose + H2O <=> D-Fructose + D-Glucose (R00801, EC 3.2.1.20). Catalysed by alpha-glucosidase: palZ (azo2310).
* D-Glucose 1-phosphate <=> UDP-glucose. UTP + D-Glucose 1-phosphate <=> Diphosphate + UDP-glucose (R00289, EC 2.7.7.9). Catalysed by UTP--glucose-1-phosphate uridylyltransferase: galU (azo2000); UTP---glucose-1-phosphate uridylyltransferase: azo2231.
* D-Glucose 1-phosphate <=> alpha-D-Glucose 6-phosphate (R00959, EC 5.4.2.2). Catalysed by phosphomannomutase / phosphoglucomutase: pgm (azo2778).
